RNA biosynthesis > RNA polymerase II-dependent transcription > transcription elongation > SPT4-SPT5 transcription elongation complex > component SPT5
Cardamine hirsuta, MapMan bin assignment (PLAZA 5.0)

Identifier: 15.3.5.3.2
Parent bin: RNA biosynthesis > RNA polymerase II-dependent transcription > transcription elongation > SPT4-SPT5 transcription elongation complex

Genes assigned to this bin (2):
- CARHR259450
- CARHR128310
